MapMan bin: Protein modification > glycosylation > N-linked glycosylation > oligosaccharyl transferase (OST) complex > component OST1
Species: Lotus japonicus
Database: MapMan bin assignment (PLAZA 5.0)
Identifier: 18.1.1.5.1
Parent bin: Protein modification > glycosylation > N-linked glycosylation > oligosaccharyl transferase (OST) complex

Genes assigned to this bin (2):
- Lj1g0006787
- Lj5g0026132
